L-histidine biosynthesis in Methyloprofundus sedimenti

Class: Amino-acid biosynthesis. Proteins placed by automatic annotation (unreviewed entries).

Sub-pathway: L-histidine from 5-phospho-alpha-D-ribose 1-diphosphate
Step 1 of 9: ATP phosphoribosyltransferase (EC 2.4.2.17). Genes: hisG (AU255_04235, A0A1V8M6J9)
  1-(5-phospho-beta-D-ribosyl)-ATP + diphosphate = 5-phospho-alpha-D-ribose 1-diphosphate + ATP [RHEA:18473]
Step 2 of 9: phosphoribosyl-ATP diphosphatase (EC 3.6.1.31). Genes: hisE (AU255_02810, A0A1V8M636)
  1-(5-phospho-beta-D-ribosyl)-ATP + H2O = 1-(5-phospho-beta-D-ribosyl)-5'-AMP + diphosphate + H(+) [RHEA:22828]
Step 3 of 9: phosphoribosyl-AMP cyclohydrolase (EC 3.5.4.19). Genes: AU255_02490 (A0A1V8M5F6)
  1-(5-phospho-beta-D-ribosyl)-5'-AMP + H2O = 1-(5-phospho-beta-D-ribosyl)-5-[(5-phospho-beta-D-ribosylamino)methylideneamino]imidazole-4-carboxamide [RHEA:20049]
Step 3 of 9: phosphoribosyl-AMP cyclohydrolase (EC 3.5.4.19); phosphoribosyl-ATP diphosphatase (EC 3.6.1.31). Genes: hisI (AU255_02805, A0A1V8M5M7)
  1-(5-phospho-beta-D-ribosyl)-5'-AMP + H2O = 1-(5-phospho-beta-D-ribosyl)-5-[(5-phospho-beta-D-ribosylamino)methylideneamino]imidazole-4-carboxamide [RHEA:20049]
  1-(5-phospho-beta-D-ribosyl)-ATP + H2O = 1-(5-phospho-beta-D-ribosyl)-5'-AMP + diphosphate + H(+) [RHEA:22828]
Step 4 of 9: 1-(5-phosphoribosyl)-5-[(5-phosphoribosylamino)methylideneamino]imidazole-4-carboxamide isomerase (EC 5.3.1.16). Genes: hisA (AU255_02795, A0A1V8M5L2)
  1-(5-phospho-beta-D-ribosyl)-5-[(5-phospho-beta-D-ribosylamino)methylideneamino]imidazole-4-carboxamide = 5-[(5-phospho-1-deoxy-D-ribulos-1-ylimino)methylamino]-1-(5-phospho-beta-D-ribosyl)imidazole-4-carboxamide [RHEA:15469]
Step 5 of 9: imidazole glycerol-phosphate synthase (EC 4.3.2.10). Genes: hisF (AU255_02800, A0A1V8M5L1)
  5-[(5-phospho-1-deoxy-D-ribulos-1-ylimino)methylamino]-1-(5-phospho-beta-D-ribosyl)imidazole-4-carboxamide + L-glutamine = D-erythro-1-(imidazol-4-yl)glycerol 3-phosphate + 5-amino-1-(5-phospho-beta-D-ribosyl)imidazole-4-carboxamide + L-glutamate + H(+) [RHEA:24793]
Step 5 of 9: imidazole glycerol-phosphate synthase (EC 4.3.2.10); glutaminase (EC 3.5.1.2). Genes: hisH (AU255_02790, A0A1V8M5M2)
  5-[(5-phospho-1-deoxy-D-ribulos-1-ylimino)methylamino]-1-(5-phospho-beta-D-ribosyl)imidazole-4-carboxamide + L-glutamine = D-erythro-1-(imidazol-4-yl)glycerol 3-phosphate + 5-amino-1-(5-phospho-beta-D-ribosyl)imidazole-4-carboxamide + L-glutamate + H(+) [RHEA:24793]
  L-glutamine + H2O = L-glutamate + NH4(+) [RHEA:15889]
Step 6 of 9: imidazoleglycerol-phosphate dehydratase (EC 4.2.1.19). Genes: hisB (AU255_02785, A0A1V8M5S4)
  D-erythro-1-(imidazol-4-yl)glycerol 3-phosphate = 3-(imidazol-4-yl)-2-oxopropyl phosphate + H2O [RHEA:11040]
Step 7 of 9: histidinol-phosphate transaminase (EC 2.6.1.9). Genes: hisC (AU255_04220, A0A1V8M6V2), hisC (AU255_06510, A0A1V8M7H2)
  L-histidinol phosphate + 2-oxoglutarate = 3-(imidazol-4-yl)-2-oxopropyl phosphate + L-glutamate [RHEA:23744]
Step 9 of 9: histidinol dehydrogenase (EC 1.1.1.23). Genes: hisD (AU255_04230, A0A1V8M6D3)
  L-histidinol + 2 NAD(+) + H2O = L-histidine + 2 NADH + 3 H(+) [RHEA:20641]

Not placed at a step:
Other members. Genes: hisZ (AU255_03625, A0A1V8MAQ2)
